Organism: Carica papaya
Source: MapMan bin assignment (PLAZA 5.0)

Genes assigned to this bin (1):
- Cpa.g.sc46.131

MapMan bin: Cellular respiration > glycolysis > cytosolic glycolysis > glyceraldehyde 3-phosphate dehydrogenase activities > NADP-dependent glyceraldehyde 3-phosphate dehydrogenase
Identifier: 2.1.1.4.2
Parent bin: Cellular respiration > glycolysis > cytosolic glycolysis > glyceraldehyde 3-phosphate dehydrogenase activities
